# Biosynthesis of unsaturated fatty acids - Pseudomonas citronellolis
KEGG pathway pcq01040
Organism: Pseudomonas citronellolis (Prokaryotes > Bacteria > other Gammaproteobacteria > Pseudomonas)
The steps and any description are KEGG's general ones. This genome's genes are matched to them by orthology.
Class: Metabolism > Lipid metabolism

## Reactions
Palmitoyl-CoA => Hexadecanoic acid. Palmitoyl-CoA + H2O <=> CoA + Hexadecanoic acid (R01274, EC 3.1.2.2, 3.1.2.20, 3.1.2.-). Catalysed by acyl-CoA thioesterase I: tesA (PcP3B5_20280); acyl-CoA thioesterase II: tesB (PcP3B5_53480); acyl-CoA thioesterase: PcP3B5_61110.
Stearoyl-CoA => Oleoyl-CoA. Stearoyl-CoA + 2 Ferrocytochrome b5 + Oxygen + 2 H+ <=> Oleoyl-CoA + 2 Ferricytochrome b5 + 2 H2O (R02222, EC 1.14.19.1). Catalysed by stearoyl-CoA desaturase (Delta-9 desaturase): PcP3B5_59870.
Links Stearoyl-CoA and Oleoyl-CoA. Stearoyl-CoA + NADPH + H+ + Oxygen <=> Oleoyl-CoA + NADP+ + 2 H2O (R12048, EC 1.14.19.-). Catalysed by NADPH-dependent stearoyl-CoA 9-desaturase: desA3 (PcP3B5_56390); stearoyl-CoA 9-desaturase NADPH oxidoreductase: PcP3B5_56400.
Palmitoyl-CoA => Palmitoleoyl-CoA. Palmitoyl-CoA + 2 Ferrocytochrome b5 + Oxygen + 2 H+ <=> Palmitoleoyl-CoA + 2 Ferricytochrome b5 + 2 H2O (R12173, EC 1.14.19.1). Catalysed by stearoyl-CoA desaturase (Delta-9 desaturase): PcP3B5_59870.
